One subsystem of EMBL GEMs Roseovarius tolerans DSM 11457, a genome-scale metabolic model of Roseovarius tolerans DSM 11457: 32 reactions and 30 genes.
The model file names no subsystems; reactions are grouped by the subsystem or pathway that their identifiers have in BiGG, VMH, KEGG or MetaCyc, so a group may be only a fragment of its pathway.

- Arsenate + 2 Reduced glutathione → Arsenite + Oxidized glutathione + H2O in the cytosol. Arsenate reductase (EC 1.20.4.1), encoded by WP_074785187.1.
- Calcium [cytosol] + Sodium [periplasm] ⇌ Sodium [cytosol] + Calcium [periplasm]. Calcium / sodium antiporter (1:1), encoded by WP_074786398.1 or WP_074786514.1.
- H+ [cytosol] + 2 Chloride [periplasm] → 2 Chloride [cytosol] + H+ [periplasm]. Chloride transport out via proton antiport (2:1) (periplasm), encoded by WP_074786011.1.
- 4 Cu+ + 4 H+ + O2 → 4 Cu2+ + 2 H2O in the periplasm. Cuprous Oxidase (Cu+1) (EC 1.16.3), encoded by WP_074788079.1.
- Cu2+ [periplasm] → Cu2+ [cytosol]. Copper transport in via permease (no H+), no gene assigned.
- ATP [cytosol] + Cu2+ [cytosol] + H2O [cytosol] → ADP [cytosol] + H+ [cytosol] + Phosphate [cytosol] + Cu2+ [periplasm]. Copper (Cu+2) ABC transporter (periplasm) (EC 3.6.3.4), encoded by WP_074788124.1.
- Reduced FMN + Methanesulfonate + O2 → Formaldehyde + FMN + H+ + H2O + Sulfite in the cytosol. FMNH2-dependent monooxygenase (methanesulfonate) (EC 1.14.14.5), no gene assigned.
- ATP [cytosol] + H2O [cytosol] + Fe-enterobactin [periplasm] → ADP [cytosol] + Fe-enterobactin [cytosol] + H+ [cytosol] + Phosphate [cytosol]. Fe-enterobactin transport via ABC system (periplasm) (EC 3.6.3.34), no gene assigned.
- Flavin adenine dinucleotide reduced + 2 Fe-enterobactin → 2 Enterochelin + Flavin adenine dinucleotide oxidized + 2 Fe2+ + 2 H+ in the cytosol. Fe-enterobactin reduction (Fe(III)-unloading), no gene assigned.
- Fe2+ [cytosol] + H+ [periplasm] → H+ [cytosol] + Fe2+ [periplasm]. Iron (Fe+2) transport out via proton antiport (periplasm), encoded by WP_074784204.1.
- ATP [cytosol] + H2O [cytosol] + Fe2+ [periplasm] → ADP [cytosol] + Fe2+ [cytosol] + H+ [cytosol] + Phosphate [cytosol]. Iron (II) transport via ABC system (periplasm), encoded by WP_074786733.1 or WP_074788282.1.
- 4 Fe2+ + 4 H+ + O2 → 4 Fe3+ + 2 H2O in the periplasm. Ferroxidase (EC 1.16.3.1), encoded by WP_074788079.1.
- ATP [cytosol] + H2O [cytosol] + Fe3+ [periplasm] → ADP [cytosol] + Fe3+ [cytosol] + H+ [cytosol] + Phosphate [cytosol]. Iron (III) transport via ABC system (periplasm to cytoplasm) (EC 3.6.3.30), encoded by WP_050663747.1 and WP_074785578.1 and WP_074787993.1.
- Enterochelin [periplasm] + H+ [periplasm] → H+ [cytosol] + Enterochelin [extracellular space]. Enterochelin transport (secretion periplasm), encoded by WP_074786783.1.
- Magnesium [periplasm] → Magnesium [cytosol]. Magnesium (+2) transport in via diffusion, encoded by WP_074788183.1.
- ATP [cytosol] + H2O [cytosol] + Magnesium [periplasm] → ADP [cytosol] + H+ [cytosol] + Magnesium [cytosol] + Phosphate [cytosol]. Magnesium (Mg+2) ABC transporter (ubtake, periplasm) (EC 3.6.3.2), encoded by WP_074787651.1.
- Mn2+ [cytosol] + H+ [periplasm] → H+ [cytosol] + Mn2+ [periplasm]. Manganese (Mn+2) transport out via proton antiport (periplasm), encoded by WP_074784204.1 or WP_074785948.1.
- ATP [cytosol] + H2O [cytosol] + Molybdate [periplasm] → ADP [cytosol] + H+ [cytosol] + Molybdate [cytosol] + Phosphate [cytosol]. Molybdate transport via ABC system (periplasm) (EC 3.6.3.29), encoded by WP_074787187.1 and WP_074787189.1 and WP_074787190.1.
- Sodium [cytosol] + H+ [periplasm] → H+ [cytosol] + Sodium [periplasm]. Sodium transport out via proton antiport (cytoplasm to periplasm), encoded by WP_074784031.1 or WP_074785608.1 or WP_074788129.1.
- Ammonium [periplasm] ⇌ Ammonium [cytosol]. Ammonia reversible transport (periplasm), spontaneous (no gene).
- O2 [periplasm] ⇌ O2 [cytosol]. O2 transport via diffusion (periplasm), spontaneous (no gene).
- ATP [cytosol] + H2O [cytosol] + Sulfate [periplasm] → ADP [cytosol] + H+ [cytosol] + Phosphate [cytosol] + Sulfate [cytosol]. Sulfate transport via ABC system (periplasm) (EC 3.6.3.25), encoded by WP_074787187.1 and WP_074787189.1 and WP_074787190.1.
- Cadmium [cytosol] + H+ [periplasm] → H+ [cytosol] + Cadmium [periplasm]. Cadmium (Cd+2) transport out via proton antiport (periplasm), encoded by WP_074784204.1 or WP_074785948.1.
- Cadmium [periplasm] → Cadmium [cytosol]. Cadmium (+2) transport in via permease (no H+), no gene assigned.
- Co2+ [cytosol] + H+ [periplasm] → H+ [cytosol] + Co2+ [periplasm]. Cobalt (Co+2) transport out via proton antiport (periplasm), encoded by WP_074784204.1 or WP_074785948.1.
- Co2+ [periplasm] → Co2+ [cytosol]. Cobalt transport in via permease (no H+), encoded by WP_074788183.1.
- H+ [periplasm] + Potassium [periplasm] → H+ [cytosol] + Potassium [cytosol]. Potassium transport in via proton symport (periplasm), encoded by WP_074784911.1 or WP_083398145.1 or (WP_074784911.1 and WP_074787621.1).
- Potassium [cytosol] + H+ [periplasm] → H+ [cytosol] + Potassium [periplasm]. Potassium transport out via proton antiport (periplasm), encoded by WP_074785557.1 or WP_074785608.1.
- Nickel [cytosol] + H+ [periplasm] → H+ [cytosol] + Nickel [periplasm]. Nickle (Ni+2) transport out via proton antiport (periplasm), encoded by WP_074784204.1 or WP_074785948.1.
- Nickel [periplasm] → Nickel [cytosol]. Nickel (+2) transport in via permease (no H+), encoded by WP_074788183.1.
- Zinc [cytosol] + H+ [periplasm] → H+ [cytosol] + Zinc [periplasm]. Zinc (Zn+2) transport out via proton antiport (periplasm), encoded by WP_074784204.1 or WP_074785948.1.
- ATP [cytosol] + H2O [cytosol] + Zinc [periplasm] → ADP [cytosol] + H+ [cytosol] + Phosphate [cytosol] + Zinc [cytosol]. Zinc (Zn+2) transport via ABC system (periplasm) (EC 3.6.3.5), encoded by (WP_050663454.1 and WP_050663480.1 and WP_074785580.1) or (WP_050663480.1 and WP_074785580.1 and WP_074787166.1).

Genes: WP_074785187.1, WP_074786398.1, WP_074786514.1, WP_074784204.1, WP_074785948.1, WP_074786011.1, WP_074788183.1, WP_074788079.1, WP_074788124.1, WP_074786733.1, WP_074788282.1, WP_050663747.1, WP_074785578.1, WP_074787993.1, WP_074786783.1, WP_074784911.1, WP_083398145.1, WP_074787621.1, WP_074785557.1, WP_074785608.1, WP_074787651.1, WP_074787187.1, WP_074787189.1, WP_074787190.1, WP_074784031.1, WP_074788129.1, WP_050663454.1, WP_050663480.1, WP_074785580.1, WP_074787166.1

Subsystem: Inorganic Ion Transport and Metabolism